DTMP biosynthesis via salvage pathway in Marmota monax

Class: Pyrimidine metabolism. Proteins placed by automatic annotation (unreviewed entries).

Sub-pathway: dTMP from thymine
Step 1 of 2: thymidine phosphorylase (EC 2.4.2.4); pyrimidine-nucleoside phosphorylase (EC 2.4.2.2). Genes: MONAX_5E018472 (A0A5E4C3T2)
  thymidine + phosphate = 2-deoxy-alpha-D-ribose 1-phosphate + thymine [RHEA:16037]
